Organism: Oryza nivara
Source: OnivaraCyc enzyme list, placed on PMN pathways by enzyme name (computationally predicted pathway/genome database)

Reaction steps:
1. D-galactopyranuronate <=> aldehydo-D-galacturonate (spontaneous)
2. aldehydo-D-galacturonate + NADPH + H+ => L-galactonate + NADP+ (EC 1.1.1.365)
   no enzyme is linked to this step in the database
3. L-galactonate + H+ <=> L-galactono-1,4-lactone + H2O (EC 3.1.1; location: cytosol, periplasm (sensu Gram-negative Bacteria))
   no enzyme is linked to this step in the database
4. 2 oxidized c-type cytochrome + L-galactono-1,4-lactone => L-ascorbate + 2 reduced c-type cytochrome + 3 H+ (EC 1.3.2.3)
   enzyme: L-galactono-1,4-lactone dehydrogenase, encoded by ONIVA06G03390

Genes (1): ONIVA06G03390

This is the pathway L-ascorbate biosynthesis VII (plants, D-galacturonate pathway)

Identifier: PWY-8143
Pathway class: Ascorbate Biosynthesis
Expected taxonomic range: Viridiplantae
References: PMID 18460785, 9620799, 12954627, 14976233, 14466265, 13363799, 10517845, 12524550, 20691085, 21984649

Summary (from the reference record of this pathway):
General Background L-ascorbate (ascorbic acid, vitamin C) is a reducing agent and antioxidant biosynthesized by plants, eukaryotic algae, some bacteria and many, but not all vertebrates.L-ascorbate is an essential vitamin in the diet of humans, non-human primates and certain other vertebrates that cannot biosynthesize it. These species rely on mechanisms for efficient uptake and recycling of this vitamin (see pathway ascorbate recycling (cytosolic)). A deficiency of vitamin C leads to the disorder scurvy. L-ascorbate is used in the pharmaceutical industry for the production of vitamin supplements, cosmetics and therapeutic preparations. It is also used in the food, beverage and animal feed industries. Reviewed in [PMID 16516325, 17222174]. In photosynthesizing plants and eukaryotic algae L-ascorbate has roles in metabolism, electron transport, the cell cycle and responses to pathogens and abiotic stress. When coupled with its redox system, the ascorbate/glutathione cycle, L-ascorbate can effectively regulate cellular hydrogen peroxide levels (see pathway ascorbate glutathione cycle) [PMID 18460785]. Interestingly, Cyanobacteriota do not possess any of the known enzymes for ascorbate biosynthesis, and minimize photo-oxidative stress using alternative mechanisms, such as peroxiredoxins, catalases and glutathione peroxidases, suggesting that the use of ascorbate evolved after the endosymbiotic acquisition of a cyanobacterial ancestor by a non-photosynthetic eukaryote [PMID 23109712, 25768426]. Ascorbate Biosynthesis in Plants Four different pathways for the biosynthesis of L-ascorbate have been described in plants. • The first plant pathway was suggested in 1998 by Wheeler et al [PMID 9620799]. The pathway starts from GDP-α-D-mannose and proceeds via the key intermediates L-galactopyranose and L-galactono-1,4-lactone (see L-ascorbate biosynthesis I (L-galactose pathway)). • A second pathway, known as the L-gulose pathway, also starts with GDP-α-D-mannose. However, that pathway proceeds via the key intermediates L-gulopyranose and L-gulono-1,4-lactone [PMID 12954627] (see L-ascorbate biosynthesis II (plants, L-gulose pathway)). • A third pathway was described from Fragaria x ananassa (strawberry). In that pathway L-ascorbate is formed from L-galactono-1,4-lactone, as in the first pathway. However, the pathway starts from D-galacturonate, and proceeds via L-galactonate [PMID 13363799, 12524550]. Tracer and feeding studies have also shown conversion of 6-O-methyl-β-D-galacturonate to L-ascorbate. (see L-ascorbate biosynthesis VII (plants, D-galacturonate pathway)). • A fourth pathway suggested that myo-inositol can also be channeled towards the production of L-ascorbate via EC 1.13.99.1, based on the effect of overexpressing the AT4G26260 gene. According to that proposal, D-glucuronate is reduced to L-gulonate, which is converted to L-ascorbate via L-gulono-1,4-lactone [PMID 14976233] (see L-ascorbate biosynthesis VI (plants, myo-inositol pathway)). About This Pathway Back in 1953 Isherwood et al described conversion of 6-O-methyl-β-D-galacturonate to L-ascorbate in Arabidopsis thaliana [PMID 13036892, 13126085]. Radiotracer [PMID 14466265] and biochemical evidence [PMID 13363799] suggested the enzymatic reduction of derivatives of D-galacturonate to L-galactonate by plant extracts. A 1999 study that looked at the biosynthesis of L-ascorbate in Arabidopsis thaliana by incubation with a range of potential biosynthetic precursors, analogs, and inhibitors confirmed that administration of 6-O-methyl-β-D-galacturonate to cultured cells substantially increases their L-ascorbate content [PMID 10517845]. Additional evidence for the existence of this pathway came with the demonstration that overexpression of EC 1.1.1.365, from Fragaria x ananassa (strawberry) in Arabidopsis thaliana plants results in increased levels of L-ascorbate [PMID 12524550]. This pathway utilizes sugars provided by the breakdown of cell walls to form L-ascorbate. The degradation of pectin releases 6-O-methyl-β-D-galacturonate, which is converted into D-galacturonate by methyl esterase. This is supported by the observation that the high L-ascorbate content found in tomato introgression lines IL124 compared with the parental M82 seems to be due to a higher expression of a pectinesterase and two polygalacturonases [PMID 20691085]. This pathway seems to be active mainly during fruit ripening in some species. In tomato, L-ascorbate synthesis in immature green fruit is enhanced only by the supply of L-galactose, whereas in red ripened fruits by feeding with either L-galactose and D-galacturonate [PMID 21984649].
